Organism: Oryza sativa Japonica Group

Receptors in cell-cell communication lists:
NIT4 (Bifunctional nitrilase/nitrile hydratase NIT4): listed by PlantPhoneDB; from orthologs
Os02g0635000: listed by PlantPhoneDB; from orthologs
Os07g0442900 (CASP-like protein 1D1): listed by PlantPhoneDB; from orthologs
PIN2 (Auxin efflux carrier component 2): listed by PlantPhoneDB; from orthologs
Q0DI56: listed by PlantPhoneDB; from orthologs
Q53JL7: listed by PlantPhoneDB; from orthologs
Q6AUA1: listed by PlantPhoneDB; from orthologs
SYP121 (Syntaxin-121): listed by PlantPhoneDB; from orthologs

Ligand: Os06g0548800